Pathway: Base excision repair - Kribbella sp. CA-293567
KEGG pathway kri03410
Organism: Kribbella sp. CA-293567 (Prokaryotes > Bacteria > Actinomycetota > Kribbella)
Projected from a reference pathway through KEGG orthologs, so not all of it need apply to this organism.
Only part of this genome's gene assignments is listed here.
Class: Genetic Information Processing > Replication and repair

Genes:
- ligA (OX958_12180): DNA ligase (NAD+) [K01972; EC 6.5.1.2]
- ligA (OX958_15890): DNA ligase (NAD+) [K01972; EC 6.5.1.2]
- polA (OX958_20630): DNA polymerase I [K02335; EC 2.7.7.7]
- OX958_04810: A/G-specific adenine glycosylase [K03575; EC 3.2.2.31]
- OX958_30500: uracil-DNA glycosylase [K03648; EC 3.2.2.27]
- mug (OX958_24150): double-stranded uracil-DNA glycosylase [K03649; EC 3.2.2.28]
- nth (OX958_34140): endonuclease III [K10773; EC 3.2.2.-, 4.2.99.18]
- OX958_08465: uracil-DNA glycosylase [K21929; EC 3.2.2.27]
